Protein homeostasis > ubiquitin-proteasome system > membrane-associated protein degradation > ER-associated protein degradation (ERAD) > HRD1 E3 ubiquitin ligase complex > E2 ubiquitin-conjugating component Ubc7/13/14
Daucus carota, MapMan bin assignment (PLAZA 5.0)

Identifier: 19.2.4.2.1.2
Parent bin: Protein homeostasis > ubiquitin-proteasome system > membrane-associated protein degradation > ER-associated protein degradation (ERAD) > HRD1 E3 ubiquitin ligase complex

Genes assigned to this bin (4):
- DCAR_014842
- DCAR_015179
- DCAR_019169
- DCAR_019170
